# Sulfur relay system - Corynebacterium endometrii
KEGG pathway cee04122
Organism: Corynebacterium endometrii (Prokaryotes > Bacteria > Actinomycetota > Corynebacterium)
The steps and any description are KEGG's general ones. This genome's genes are matched to them by orthology.
Class: Genetic Information Processing > Folding, sorting and degradation

## Interactions and regulation (reference wiring, genes placed by orthology)
  iscS activates sseA1/sseA2.
  CENDO_00815 [moaD] binds moeZ.
  CENDO_00815 [moaD] activates moaE1.
  iscS activates moeZ.

## Genes
  iscS (CENDO_04880): Cysteine desulfurase [K04487; EC 2.8.1.7]
  sseA1 (CENDO_02580): Putative thiosulfate sulfurtransferase SseA [K01011; EC 2.8.1.1, 2.8.1.2]
  sseA2 (CENDO_10290): 3-mercaptopyruvate sulfurtransferase [K01011; EC 2.8.1.1, 2.8.1.2]
  mnmA (CENDO_04895): tRNA-specific 2-thiouridylase MnmA [K00566; EC 2.8.1.13]
  moaE1 (CENDO_00810): Molybdopterin synthase catalytic subunit 1 [K03635; EC 2.8.1.12]
  moaA (CENDO_03350): Cyclic pyranopterin monophosphate synthase [K03639; EC 4.1.99.22]
  CENDO_00815: ThiS family protein [K03636]
  moeZ (CENDO_00805): putative adenylyltransferase/sulfurtransferase MoeZ [K21147; EC 2.7.7.80, 2.7.7.-, 2.8.1.11, 2.8.1.-]
  moaC2 (CENDO_03375): Cyclic pyranopterin monophosphate synthase accessory protein 2 [K03637; EC 4.6.1.17]
